Fructose and mannose metabolism - Alkalihalophilus pseudofirmus
KEGG pathway bpf00051
Organism: Alkalihalophilus pseudofirmus (Prokaryotes > Bacteria > Bacilli > Alkalihalophilus)
The steps and any description are KEGG's general ones. This genome's genes are matched to them by orthology.
Class: Metabolism > Carbohydrate metabolism

GDP-Man biosynthesis, Man => GDP-Man (module M01015, partly present):
1. D-Mannose => D-Mannose 6-phosphate. Reaction R01326. No gene is listed for this step.
2. D-Mannose 6-phosphate <=> D-Mannose 1-phosphate (R01818, EC 5.4.2.8). Catalysed by mannose-1-phosphate guanylyltransferase / phosphomannomutase: BpOF4_13930.
3. D-Mannose 1-phosphate => GDP-mannose. GTP + D-Mannose 1-phosphate <=> Diphosphate + GDP-mannose (R00885, EC 2.7.7.13). Catalysed by mannose-1-phosphate guanylyltransferase / phosphomannomutase: BpOF4_13930.

Further reactions:
  D-Fructose => D-Fructose 6-phosphate. ATP + D-Fructose <=> ADP + D-Fructose 6-phosphate (R00760, EC 2.7.1.4). Catalysed by fructokinase: pfkB (BpOF4_14625).
  D-Fructose 6-phosphate => D-Fructose 1,6-bisphosphate. ATP + D-Fructose 6-phosphate <=> ADP + D-Fructose 1,6-bisphosphate (R00756, EC 2.7.1.11). Catalysed by 6-phosphofructokinase 1: pfkA (BpOF4_03385).
  D-Fructose 1,6-bisphosphate => D-Fructose 6-phosphate. D-Fructose 1,6-bisphosphate + H2O <=> D-Fructose 6-phosphate + Orthophosphate (R00762, EC 3.1.3.11). Catalysed by fructose-1,6-bisphosphatase II: glpX (BpOF4_04925), glpX (BpOF4_06995).
  D-Fructose 1,6-bisphosphate <=> D-Glyceraldehyde 3-phosphate. D-Fructose 1,6-bisphosphate <=> Glycerone phosphate + D-Glyceraldehyde 3-phosphate (R01068, EC 4.1.2.13). Catalysed by fructose-bisphosphate aldolase, class II: fbaA (BpOF4_07010).
  D-Glyceraldehyde 3-phosphate <=> Glycerone phosphate (R01015, EC 5.3.1.1). Catalysed by triosephosphate isomerase (TIM): tpiA (BpOF4_05280).
  D-Fructose 1-phosphate <=> Glycerone phosphate + D-Glyceraldehyde (R02568, EC 4.1.2.13). Catalysed by fructose-bisphosphate aldolase, class II: fbaA.
  D-Fructose 1-phosphate => D-Fructose 1,6-bisphosphate. ATP + D-Fructose 1-phosphate <=> ADP + D-Fructose 1,6-bisphosphate (R13203, EC 2.7.1.56). Catalysed by 1-phosphofructokinase: fruK (BpOF4_10385).
  D-Fructose => D-Fructose 1-phosphate. Protein N(pi)-phospho-L-histidine + D-Fructose <=> Protein histidine + D-Fructose 1-phosphate (R03232, EC 2.7.1.202). Catalysed by fructose PTS system EIIBC or EIIC component: fruA (BpOF4_10390).
  L-Rhamnonate => 2-Dehydro-3-deoxy-L-rhamnonate. L-Rhamnonate <=> 2-Dehydro-3-deoxy-L-rhamnonate + H2O (R03774, EC 4.2.1.90). Catalysed by L-rhamnonate dehydratase: BpOF4_12515.
  D-Sorbitol <=> D-Fructose. D-Sorbitol + NAD+ <=> D-Fructose + NADH + H+ (R00875, EC 1.1.1.14). Catalysed by L-iditol 2-dehydrogenase: BpOF4_01975.
  D-Allose 6-phosphate <=> D-Allulose 6-phosphate (R09030, EC 5.3.1.6). Catalysed by ribose 5-phosphate isomerase B: rpiB (BpOF4_06330), BpOF4_06920.
  L-Fucose => L-Fucono-1,5-lactone. L-Fucose + NAD+ <=> L-Fucono-1,5-lactone + NADH + H+ (R08926, EC 1.1.1.122). Catalysed by D-threo-aldose 1-dehydrogenase: BpOF4_11055.
  D-Mannitol 1-phosphate <=> D-Fructose 6-phosphate. D-Mannitol 1-phosphate + NAD+ <=> D-Fructose 6-phosphate + NADH + H+ (R00758, EC 1.1.1.17). Catalysed by mannitol-1-phosphate 5-dehydrogenase: mtlD (BpOF4_05135).
  Mannitol => D-Mannitol 1-phosphate. Protein N(pi)-phospho-L-histidine + Mannitol <=> Protein histidine + D-Mannitol 1-phosphate (R02704, EC 2.7.1.197). Catalysed by mannitol PTS system EIIA component: mtlA (BpOF4_05140); mannitol PTS system EIICBA or EIICB component: mtlA2 (BpOF4_05150).
